Fatty acid biosynthesis in Allosphingosinicella deserti

Class: Lipid metabolism. Proteins placed by automatic annotation (unreviewed entries).

Member: enoyl-[acyl-carrier-protein] reductase (NADH) (EC 1.3.1.9). Genes: C7I55_21250 (A0A2P7QI16)
  a 2,3-saturated acyl-[ACP] + NAD(+) = a (2E)-enoyl-[ACP] + NADH + H(+) [RHEA:10240]
Member: beta-ketoacyl-[acyl-carrier-protein] synthase III (EC 2.3.1.180). Genes: fabH (C7I55_25050, A0A2P7QFA3)
  malonyl-[ACP] + acetyl-CoA + H(+) = 3-oxobutanoyl-[ACP] + CO2 + CoA [RHEA:12080]
Member: 3-oxoacyl-[acyl-carrier-protein] reductase (EC 1.1.1.100). Genes: fabG (C7I55_20480, A0A2P7QJC2)
  a (3R)-hydroxyacyl-[ACP] + NADP(+) = a 3-oxoacyl-[ACP] + NADPH + H(+) [RHEA:17397]
Member: beta-ketoacyl-[acyl-carrier-protein] synthase I (EC 2.3.1.41); beta-ketoacyl-[acyl-carrier-protein] synthase II (EC 2.3.1.179). Genes: fabF (C7I55_20490, A0A2P7QJD8)
  a fatty acyl-[ACP] + malonyl-[ACP] + H(+) = a 3-oxoacyl-[ACP] + holo-[ACP] + CO2 [RHEA:22836]
  (9Z)-hexadecenoyl-[ACP] + malonyl-[ACP] + H(+) = 3-oxo-(11Z)-octadecenoyl-[ACP] + holo-[ACP] + CO2 [RHEA:55040]
Other members. Genes: acpP (C7I55_20485, A0A2P7QJB4), acpP (C7I55_11930, A0A2P7QSM6), accB (C7I55_10905, A0A2P7QST4)
